# RNA biosynthesis > transcriptional regulation > Homeobox  transcription factor superfamily > transcription factor (PHD)

Organism: Brassica napus
Source: MapMan bin assignment (PLAZA 5.0)

Genes assigned to this bin (8):
- A01p35200
- C03p88990
- A01p08160
- C01p09130
- C01p44620
- A08p19490
- C05p45530
- A05p30110

Identifier: 15.5.3.8
Parent bin: RNA biosynthesis > transcriptional regulation > Homeobox  transcription factor superfamily
